Organism: Salinimicrobium catena. Proteins placed by automatic annotation (unreviewed entries).

Sub-pathway: phosphatidylethanolamine from CDP-diacylglycerol
Step 2 of 2: phosphatidylserine decarboxylase (EC 4.1.1.65). Genes: psd (SAMN04488034_1053, A0A1H5NML5)
  a 1,2-diacyl-sn-glycero-3-phospho-L-serine + H(+) = a 1,2-diacyl-sn-glycero-3-phosphoethanolamine + CO2 [RHEA:20828]

Pathway: phosphatidylethanolamine biosynthesis (phospholipid metabolism) in Salinimicrobium catena.
